AGORA2 Ralstonia sp 5 2 56FAA: Butanoate metabolism
Organism: Ralstonia sp 5 2 56FAA
12 reactions and 25 genes.

1. R-3-R-3-Hydroxybutanoyloxy-butanoate hydroxybutanoylhydrolase (3HBBUTH)
   (R)-3-((R)-3-Hydroxybutanoyloxy)butanoate + Water ⇌ 2 (R)-3-hydroxybutyrate + proton  (cytosol)
   Genes: HMPREF0989_RS01560

2. (R)-3-Hydroxybutanoate:NAD+ oxidoreductase (BDH), EC 1.1.1.30
   (R)-3-hydroxybutyrate + Nicotinamide adenine dinucleotide ⇌ Acetoacetate + proton + Nicotinamide adenine dinucleotide - reduced  (cytosol)
   Genes: HMPREF0989_RS16125 or HMPREF0989_RS08080 or HMPREF0989_RS15150

3. Acetyl-CoA:acetoacetyl-CoA transferase, reversible (ACACCTr), EC 2.8.3.8
   Acetoacetyl-CoA + Acetate ⇌ Acetoacetate + Acetyl-CoA  (cytosol)
   Genes: HMPREF0989_RS06270 and unknown gene

4. Acetyl-CoA:butyrate-CoA transferase, reversible (BUTCTr), EC 2.8.3.8
   Acetate + Butanoyl-CoA ⇌ Acetyl-CoA + Butyrate  (cytosol)
   Genes: unknown gene and HMPREF0989_RS06270

5. acyl-CoA dehydrogenase (hexanoyl-CoA) (ACOAD2), EC 1.3.8.1
   proton + trans-Hex-2-enoyl-CoA + Nicotinamide adenine dinucleotide - reduced ⇌ Hexanoyl-CoA (n-C6:0CoA) + Nicotinamide adenine dinucleotide  (cytosol)
   Genes: HMPREF0989_RS12475

6. Hydroxymethylglutaryl-CoA lyase (HMGL), EC 4.1.3.4
   Hydroxymethylglutaryl-CoA → Acetoacetate + Acetyl-CoA  (cytosol)
   Genes: HMPREF0989_RS07420 or HMPREF0989_RS00745

7. malate decarboxylating oxidoreductase (decarboxylating) (MALDDH), EC 1.1.1.83
   D-Malate + Nicotinamide adenine dinucleotide → Carbon dioxide + Nicotinamide adenine dinucleotide - reduced + Pyruvate  (cytosol)
   Genes: (HMPREF0989_RS12005 or HMPREF0989_RS11185 or HMPREF0989_RS12345) and (HMPREF0989_RS12005 or HMPREF0989_RS11185 or HMPREF0989_RS12345)

8. acetoacetyl-CoA reductase reversible (PHPB2i)
   Acetoacetyl-CoA + proton + Nicotinamide adenine dinucleotide phosphate - reduced → (S)-3-hydroxybutanoyl-CoA(4-) + Nicotinamide adenine dinucleotide phosphate  (cytosol)
   Genes: HMPREF0989_RS07530

9. (S)-3-Hydroxybutanoyl-coa[c] 3-epimerase (3HBCOAE), EC 5.1.2.3
   (S)-3-hydroxybutanoyl-CoA(4-) ⇌ (R)-3-hydroxybutanoyl-CoA(4-)  (cytosol)
   Genes: HMPREF0989_RS00505 or HMPREF0989_RS24065 or HMPREF0989_RS12485

10. succinate-semialdehyde dehydrogenase (NADP), reversible (SSALyr), EC 1.2.1.16
   Water + Nicotinamide adenine dinucleotide phosphate + Succinic semialdehyde ⇌ 2 proton + Nicotinamide adenine dinucleotide phosphate - reduced + Succinate  (cytosol)
   Genes: HMPREF0989_RS04730

11. acyl-CoA dehydrogenase (butanoyl-CoA) (ACOAD1), EC 1.3.8.1
   crotonoyl-CoA(4-) + proton + Nicotinamide adenine dinucleotide - reduced ⇌ Butanoyl-CoA + Nicotinamide adenine dinucleotide  (cytosol)
   Genes: HMPREF0989_RS12475 or (HMPREF0989_RS05910 or HMPREF0989_RS10460 or HMPREF0989_RS07345 or HMPREF0989_RS24070 or HMPREF0989_RS07370 or HMPREF0989_RS12945 or HMPREF0989_RS07470 or HMPREF0989_RS13685)

12. acyl-CoA dehydrogenase (butanoyl-CoA) (ACOAD1fi)
   Butanoyl-CoA + Flavin adenine dinucleotide oxidized → crotonoyl-CoA(4-) + Flavin adenine dinucleotide reduced  (cytosol)
   Genes: HMPREF0989_RS07370 or HMPREF0989_RS07345 or HMPREF0989_RS17175